Organism: Exophiala xenobiotica. Proteins placed by automatic annotation (unreviewed entries).

Sub-pathway: formate from formaldehyde (glutathione route)
Step 1 of 3: S-(hydroxymethyl)glutathione synthase (EC 4.4.1.22). Genes: PV05_03502 (A0A0D2ETL1)
  S-(hydroxymethyl)glutathione = glutathione + formaldehyde [RHEA:22488]

Pathway: formaldehyde degradation (one-carbon metabolism) in Exophiala xenobiotica.
